# Chromatin organisation > chromatin structure > DNA wrapping > histone (H2A)

Organism: Beta vulgaris subsp. vulgaris
Source: MapMan bin assignment (MapMan store resource 534)

Genes assigned to this bin (10):
- bv1_006420_oxmt
- bv4_075650_krda
- bv4_091950_czwe
- bv4_092250_uawm
- bv5_120160_jpsi
- bv7_174390_koiq
- bv8_186650_iaui
- bv9_220200_cmrs
- bv9_220210_qaqg
- bv_015930_ijrr

Identifier: 12.1.1.1
Parent bin: Chromatin organisation > chromatin structure > DNA wrapping
